Organism: Saccharopolyspora elongata. Proteins placed by automatic annotation (unreviewed entries).

Sub-pathway: dUMP from dCTP
Step 1 of 1: dCTP deaminase (dUMP-forming) (EC 3.5.4.30). Genes: dcd (E1288_05840, A0A4R4Z986)
  dCTP + 2 H2O = dUMP + NH4(+) + diphosphate [RHEA:19205]

Sub-pathway: dUMP from dCTP (dUTP route)
Step 2 of 2: dUTP diphosphatase (EC 3.6.1.23). Genes: dut (E1288_08470, A0A4R4Z9R9)
  dUTP + H2O = dUMP + diphosphate + H(+) [RHEA:10248]

Pathway: dUMP biosynthesis (pyrimidine metabolism) in Saccharopolyspora elongata.
